EMBL GEMs Janibacter melonis CD11 4, a genome-scale metabolic model of Janibacter melonis CD11 4: subsystems with one or two reactions
The model file names no subsystems; reactions are grouped by the subsystem or pathway that their identifiers have in BiGG, VMH, KEGG or MetaCyc, so a group may be only a fragment of its pathway.

Glycolysis
1. Dehydrogluconokinase (2DHGLCK), EC 2.7.1.13
   ATP + 2 H+ + 2-Dehydro-D-gluconate → ADP + 6-Phospho-2-dehydro-D-gluconate  (cytosol)
   Genes: WP_068271446.1
2. Phosphogluconate 2 dehydrogenase (PGLCNDH), EC 1.1.1.43
   NADPH + 6-Phospho-2-dehydro-D-gluconate ⇌ 6-Phospho-D-gluconate + 2 H+ + NADP+  (cytosol)
   Genes: WP_068271297.1

Benzoate degradation
1. 3-oxoadipyl-CoA thiolase (3OXCOAT), EC 2.3.1.174
   CoA + 3-Oxoadipyl-CoA → Acetyl-CoA + Succinyl-CoA  (cytosol)
   Genes: WP_068271422.1 or WP_068271890.1

Urea cycle and metabolism of amino groups
1. 4-Aminobutyraldehyde:NAD+ oxidoreductase (4ABUTD), EC 1.2.1.3
   4-Aminobutanal + H2O + NADP+ → 4-Aminobutanoate + 2 H+ + NADPH  (cytosol)
   Genes: WP_068271997.1

Aminosugars metabolism
1. Phosphoacetylglucosamine mutase (ACGAMPM), EC 5.4.2.3
   N-Acetyl-D-glucosamine 6-phosphate ⇌ N-Acetyl-D-glucosamine 1-phosphate  (cytosol)
   Genes: WP_068277215.1

Nucleotides
1. Adenylate kinase (d form) (ADKd)
   DAMP + DATP ⇌ 2 DADP  (cytosol)
   Genes: EEW87_RS08200 [WP_068277172_1]
2. Sulfate adenylyltransferase (SADT), EC 2.7.7.4
   ATP + H+ + Sulfate → Adenosine 5'-phosphosulfate + Diphosphate  (cytosol)
   Genes: WP_068277980.1 and WP_083969111.1

Purine synthesis
1. Adenosine kinase (ADNK3)
   Adenosine + GTP → AMP + GDP + H+  (cytosol)
   Genes: WP_068275230.1
2. Adenosine kinase (ADNK4)
   Adenosine + DGTP → AMP + DGDP + H+  (cytosol)
   Genes: WP_068275230.1

IMP Biosynthesis
1. Phosphoribosylaminoimidazole carboxylase (AIRCr), EC 4.1.1.21
   5-amino-1-(5-phospho-D-ribosyl)imidazole + CO2 ⇌ 5-amino-1-(5-phospho-D-ribosyl)imidazole-4-carboxylate + H+  (cytosol)
   Genes: (WP_068273465.1 and WP_068273515.1) or (WP_068273465.1 and WP_083968681.1)

Ubiquinone Biosynthesis
1. S-adenosylmethione:2-demthylmenaquinone methyltransferase (menaquinone 8) (AMMQT8)
   2-Demethylmenaquinone 8 + S-Adenosyl-L-methionine + H+ → S-Adenosyl-L-homocysteine + Menaquinol 8  (cytosol)
   Genes: WP_068276843.1

beta-Alanine metabolism
1. B alanine pyruvate aminotransferase (APATr), EC 2.6.1.18
   Beta-Alanine + Pyruvate ⇌ L-Alanine + Malonate semialdehyde  (cytosol)

Other Amino Acid Metabolism
1. Choline dehydrogenase (CHOLD), EC 1.1.1.1
   Choline + NAD+ → Betaine aldehyde + H+ + NADH  (cytosol)

Secondary transporters
1. 2-dehydro-3-deoxy-D-gluconate transport via proton symport, reversible (DDGLCNt2r)
   2-Dehydro-3-deoxy-D-gluconate [extracellular space] + H+ [extracellular space] ⇌ 2-Dehydro-3-deoxy-D-gluconate [cytosol] + H+ [cytosol]
2. D sorbitol transport in via proton symport (SBTt2)
   H+ [extracellular space] + D-Sorbitol [extracellular space] → H+ [cytosol] + D-Sorbitol [cytosol]
   Genes: WP_068271153.1

Folate biosynthesis
1. Dihydroneopterin aldolase (DHNPA_1)
   Dihydroneopterin → Glycolaldehyde + 2 Amino 4 hydroxy 6 hydroxymethyl 7 8 dihydropteridine  (cytosol)
   Genes: WP_068273015.1

Riboflavin metabolism
1. GTP cyclohydrolase II (GTPCII)
   GTP + 3 H2O → Formate + 2 H+ + Diphosphate + 2 5 Diamino 6 hydroxy 4 5 phosphoribosylamino pyrimidine  (cytosol)
   Genes: WP_068271960.1
2. Diaminohydroxyphosphoribosylaminopyrimidine deaminase (DHPPDA)
   H+ + H2O + 2 5 Diamino 6 hydroxy 4 5 phosphoribosylamino pyrimidine → 5-Amino-6-(5'-phosphoribosylamino)uracil + Ammonium  (cytosol)
   Genes: WP_068271966.1

Energy Metabolism
1. Menaquinone:FAD oxidoreductase (FADMQOR)
   FADH2 + Menaquinone 8 → FAD + Menaquinol 8  (cytosol)
   Genes: WP_068277730.1 and EEW87_RS06795 [WP_068277733_1] and WP_083968645.1
2. NAD:FAD oxidoreductase (NADFADOR)
   FADH2 + 2 NAD+ + Ferredoxin (reduced form 4:2) ⇌ FAD + 2 NADH + Ferredoxin (oxidized form 4:2)  (cytosol)
   Genes: WP_068277730.1 and EEW87_RS06795 [WP_068277733_1]

Fatty acid synthesis
1. Fatty acid biosynthesis (n-C14:0) (FASC140ACP)
   Dodecanoyl-ACP (n-C12:0ACP) + 3 H+ + Malonyl-[acyl-carrier protein] + 2 NADPH → Acyl carrier protein + CO2 + H2O + Myristoyl-ACP (n-C14:0ACP) + 2 NADP+  (cytosol)
2. Fatty acid biosynthesis (n-C20:0) (FASC200ACP)
   3 H+ + Malonyl-[acyl-carrier protein] + 2 NADPH + Octadecanoyl-ACP (n-C18:0ACP) → Acyl carrier protein + CO2 + H2O + 2 NADP+ + Eicosanoyl-ACP (n-C20:0)  (cytosol)

Fructose and mannose metabolism
1. D Fructose 1 phosphate D glyceraldehyde 3 phosphate lyase (FBA2), EC 4.1.2.13
   D-Fructose 1-phosphate ⇌ Dihydroxyacetone phosphate + D-Glyceraldehyde  (cytosol)
   Genes: WP_068271586.1
2. D sorbitol dehydrogenase  D fructose producing (SBTD_D2), EC 1.1.1.15
   NAD+ + D-Sorbitol → D-Fructose + H+ + NADH  (cytosol)
   Genes: WP_083968433.1

Respiratory chain
1. FRDO, EC 1.18.1.2
   NADP+ + Reduced ferredoxin ⇌ H+ + NADPH + Oxidized ferredoxin  (cytosol)
   Genes: WP_068276896.1 and WP_083968991.1

One carbon pool by folate
1. Glycine cleavage complex (GCCb), EC 2.1.2.10
   5,6,7,8-Tetrahydrofolate + S Aminomethyldihydrolipoylprotein → 5,10-Methylenetetrahydrofolate + Ammonium + Dihydrolipolprotein  (cytosol)
   Genes: WP_068275194.1

Galactose metabolism
1. Beta-glucuronidase (tryptophanyl) (GLCAASE3)
   H2O + Tryptophanyl-beta-D-glucuronide → D-Glucuronate + H+ + L-Tryptophan  (cytosol)
2. Glucuronosyltransferase (tryptophanyl) (GLCURT)
   L-Tryptophan + UDP-D-glucuronate ⇌ UDP + Tryptophanyl-beta-D-glucuronide  (cytosol)

Putative Transporters
1. D-glucarate transport via proton symport, reversible (GLCRt2r)
   D-Glucarate [extracellular space] + H+ [extracellular space] ⇌ D-Glucarate [cytosol] + H+ [cytosol]
2. 3-(3-hydroxyphenyl)propionate transport via proton symport, reversible (HPPPNt2r)
   3-(3-hydroxy-phenyl)propionate [extracellular space] + H+ [extracellular space] ⇌ 3-(3-hydroxy-phenyl)propionate [cytosol] + H+ [cytosol]
   Genes: WP_083968544.1

Glyoxylate and dicarboxylate metabolism
1. Glycolate oxidase (GLYCTO1), EC 1.1.3.15
   Glycolate + O2 → Glyoxylate + Hydrogen peroxide  (cytosol)
   Genes: WP_068273823.1 or WP_068274902.1
2. Glyoxylate oxidase (GLXO1)
   Glyoxylate + H2O + NAD+ → 2 H+ + NADH + Oxalate  (cytosol)
   Genes: WP_068270948.1 or WP_068271997.1

Glyoxylate Metabolism
1. Glycerate kinase (GLYCK), EC 2.7.1.31
   ATP + (R)-Glycerate → 3-Phospho-D-glycerate + ADP + H+  (cytosol)
   Genes: WP_068274324.1

Calvin cycle/Pentose phosphate pathway
1. Glyoxalase I; Ni-dependent (GLYOX_1), EC 4.4.1.5
   (R)-S-Lactoylglutathione ⇌ Reduced glutathione + Methylglyoxal  (cytosol)

Glutathione metabolism
1. Glutathione hydralase (periplasmic) (GTHRDH_syn), EC 3.4.19, 3.4.19.13
   Reduced glutathione + H2O → Cys-Gly + L-Glutamate  (cytosol)
   Genes: WP_068270754.1

Butanoate metabolism
1. HCO3 equilibration reaction (HCO3E), EC 4.2.1.1
   CO2 + H2O ⇌ H+ + Bicarbonate  (cytosol)
   Genes: EEW87_RS08075 [WP_068277218_1] (can also be spontaneous)

Terpenoid backbone biosynthesis
1. Hydroxymethylglutaryl-CoA lyase (HMGL), EC 4.1.3.4
   Hydroxymethylglutaryl CoA → Acetoacetate + Acetyl-CoA  (cytosol)
   Genes: WP_083968164.1

ICIT transport
1. Isocitrate transport inout via proton symport (ICITt2)
   H+ [extracellular space] + Isocitrate [extracellular space] ⇌ H+ [cytosol] + Isocitrate [cytosol]

Channel-type facilitator
1. Potassium transport out via proton antiport (Kt3r)
   Potassium [cytosol] + H+ [extracellular space] → H+ [cytosol] + Potassium [extracellular space]
   Genes: WP_068273633.1 or WP_068273635.1 or WP_068274303.1
2. Nitrite transport, extracellular (NARK)
   Nitrite [cytosol] → Nitrite [extracellular space]
   Genes: WP_068273665.1

Anaplerotic Pathway
1. Lactate dehydrogenase (LACD)
   Menaquinol 8 + 2 Pyruvate + Dihydrolipoyl carrier protein LarG ⇌ 2 D-Lactate + Menaquinone 8 + Lipoyl carrier protein LarG  (cytosol)

Starch and sucrose metabolism
1. Maltose 6  phosphate glucosidase (MAL6PG), EC 3.2.1.122
   H2O + Maltose 6'-phosphate → D-Glucose 6-phosphate + D-Glucose  (cytosol)
   Genes: WP_068272096.1
2. Alpha glucosidase (MALT), EC 3.2.1.20
   H2O + Maltose → 2 D-Glucose  (cytosol)
   Genes: EEW87_RS01425 [WP_068273777_1]

Inositol phosphate metabolism
1. Myo Inositol 1 phosphate synthase (MI1PS), EC 5.5.1.4
   D-Glucose 6-phosphate → 1D-myo-Inositol 1-phosphate  (cytosol)
   Genes: WP_068270236.1 or EEW87_RS11510 [WP_068270794_1]

1 2 Propanediol Catabolism
1. Methylmalonate-semialdehyde dehydrogenase (propanol) (MMSAD2), EC 1.2.1.87
   CoA + NAD+ + Propanal ⇌ H+ + NADH + Propanoyl-CoA  (cytosol)
   Genes: EEW87_RS11310 [WP_068270694_1]

Inositol Metabolism
1. Methylmalonate-semialdehyde dehydrogenase (malonic semialdehyde) (MMSAD3), EC 1.2.1.27
   CoA + Malonate semialdehyde + NAD+ → Acetyl-CoA + CO2 + NADH  (cytosol)
   Genes: EEW87_RS11310 [WP_068270694_1]

Sugar Metabolism
1. MOTS
   Maltoheptaose → Maltooligosyltrehalose  (cytosol)
2. MOTH
   H2O + Maltooligosyltrehalose → Maltopentaose + Trehalose  (cytosol)
   Genes: WP_068276489.1

NAD Metabolism
1. Nicotinate-mononucleotide adenylyltransferase (NADS2), EC 6.3.5.1
   ATP + Deamino-NAD+ + L-Glutamine + H2O → AMP + L-Glutamate + H+ + NAD+ + Diphosphate  (cytosol)
   Genes: WP_068271699.1

Nicotinate and nicotinamide metabolism
1. NAPRTase (NAPRT), EC 2.4.2.11
   H+ + Nicotinate + 5-Phospho-alpha-D-ribose 1-diphosphate → Nicotinate D-ribonucleotide + Diphosphate  (cytosol)
   Genes: WP_083968568.1

Other
1. Ammomnium proton dissociation (NH3c)
   H+ + Ammonia ⇌ Ammonium  (cytosol)
   Genes: none (spontaneous)

Biomass and maintenance functions
1. Nucleoside-triphosphatase (ATP) (NTP1), EC 3.6.4.9
   ATP + H2O → ADP + H+ + Phosphate  (cytosol)
   Genes: dnaK [WP_068271851_1] or WP_068277519.1 or WP_083968855.1
2. ATP maintenance requirement (ATPM), EC 3.6.1.15, 3.6.1.3, 3.6.1.5
   ATP + H2O → ADP + H+ + Phosphate  (cytosol)
   Genes: none (spontaneous)

Gluconeogenesis
1. Pyruvate dehydrogenase (lipoamide) (PDHa), EC 1.2.4.1
   H+ + Pyruvate + Lipoamide → CO2 + S-Acetyldihydrolipoamide  (cytosol)
   Genes: lpdA [WP_068273875_1] or (WP_068272066.1 and WP_083968396.1)
2. Pyruvate dehydrogenase (dihydrolipoamide) reversible (PDHbr), EC 2.3.1.12
   CoA + S-Acetyldihydrolipoamide ⇌ Acetyl-CoA + Dihydrolipoamide  (cytosol)

Respiration
1. Polyphosphate kinase (PPK2r)
   ATP + Diphosphate → ADP + Inorganic triphosphate  (cytosol)
   Genes: WP_068269958.1 or WP_068275476.1
2. Polyphosphate kinase (PPKr)
   ATP + Phosphate → ADP + Diphosphate  (cytosol)
   Genes: WP_068275476.1

CoA Biosynthesis
1. 4'-Phosphopantothenate:L-cysteine ligase (PPNCL3), EC 6.3.2.5
   D-4'-Phosphopantothenate + ATP + L-Cysteine → N-((R)-4-Phosphopantothenoyl)-L-cysteine + AMP + H+ + Diphosphate  (cytosol)
   Genes: WP_068276180.1

Vitamin B6 metabolism
1. Pyridoxine oxidase (PYDXNO), EC 1.4.3.5
   O2 + Pyridoxine → Hydrogen peroxide + Pyridoxal  (cytosol)
   Genes: WP_068270659.1

Cofactor Metabolism
1. SHCHCS
   Isochorismate + Succinic semialdehyde → 2-Succinyl-6-hydroxy-2,4-cyclohexadiene-1-carboxylate + Pyruvate  (cytosol)
   Genes: WP_068276829.1
2. SHCHF2
   Fe2+ + Sirohydrochlorin 2 → 2 H+ + Siroheme  (cytosol)
   Genes: WP_068275929.1

Oxidoreduction of electron transfer metabolites
1. Succinyl-coA reductase (NADPH) (SSCOARy), EC 1.2.1.76
   H+ + NADPH + Succinyl-CoA ⇌ CoA + NADP+ + Succinic semialdehyde  (cytosol)
   Genes: WP_068274758.1

Lipopolysaccharide biosynthesis
1. DTDP-4-dehydrorhamnose reductase (TDPDRRr), EC 1.1.1.133
   DTDP-L-rhamnose + NADP+ ⇌ DTDP-4-dehydro-6-deoxy-L-mannose + H+ + NADPH  (cytosol)
   Genes: WP_068277930.1

Cofactor and Prosthetic Group Metabolism
1. Hydrogen peroxide reductase (thioredoxin) (THIORDXi), EC 1.11.1.16
   Hydrogen peroxide + Reduced thioredoxin → 2 H2O + Oxidized thioredoxin  (cytosol)
   Genes: (trxA [WP_068270866_1] and WP_068273688.1) or (trxA [WP_068272517_1] and WP_068273688.1)

Thiamine metabolism
1. Thiaminase (TMN), EC 3.5.99.2
   H2O + Thiamin → 4-Amino-5-hydroxymethyl-2-methylpyrimidine + 4-Methyl-5-(2-hydroxyethyl)-thiazole + H+  (cytosol)

Tryptophan metabolism
1. Tryptophan transaminase (TRPTA), EC 2.6.1.27
   2-Oxoglutarate + L-Tryptophan ⇌ L-Glutamate + Indolepyruvate  (cytosol)
   Genes: WP_068271651.1 or WP_068277301.1